One subsystem of EMBL GEMs Massilia niastensis DSM 21313, a genome-scale metabolic model of Massilia niastensis DSM 21313: 3 reactions and 1 gene.
The model file names no subsystems; reactions are grouped by the subsystem or pathway that their identifiers have in BiGG, VMH, KEGG or MetaCyc, so a group may be only a fragment of its pathway.

reaction | equation | compartment | EC | gene rule | PMID
FMN reductase  NADPH dependent | FMN + H+ + NADPH → NADP+ + Flavin mononucleotide reduced | cytosol | - | - | -
NADH dehydrogenase  Menaquinone 7  no proton | H+ + NADH + Menaquinone 7 → NAD+ + Menaquinol 7 | cytosol | - | WP_020655418.1 | -
Nitrate reductase | 2 H+ [cytosol] + Nitrate [cytosol] + Menaquinol 7 [cytosol] → H2O [cytosol] + Nitrite [cytosol] + 2 H+ [extracellular space] + Menaquinone 7 [cytosol] | several | - | - | -

Subsystem: Membrane bioenergetics